Organism: Atribacter laminatus RT761, genome GCF_015775515.1 (Other_Bacteria); 3 of 13 orthologous groups of one pathway present.

- CoaBC, Phosphopantothenoylcysteine synthetase (COG0452; EC 4.1.1.36;EC 6.3.2.5): RT761_RS00510 (WP_218112143.1, 407 aa)
  N-[(R)-4-phosphopantothenoyl]-L-cysteine + H(+) = (R)-4'-phosphopantetheine + CO2; (R)-4'-phosphopantothenate + L-cysteine + CTP = N-[(R)-4-phosphopantothenoyl]-L-cysteine + CMP + diphosphate + H(+)
- CoaD, Phosphopantetheine adenylyltransferase (COG0669; EC 2.7.7.3): RT761_RS00455 (WP_246465169.1, 158 aa)
  (R)-4'-phosphopantetheine + ATP + H(+) = 3'-dephospho-CoA + diphosphate
- CoaE, Dephospho-CoA kinase (COG0237; EC 2.7.1.24): RT761_RS12275 (WP_218111710.1, 211 aa)
  3'-dephospho-CoA + ATP = ADP + CoA + H(+)
Not found in this genome: PanB (COG0413), PanE (COG1893), PanD (COG0853), GadA (COG0076), PanC (COG0414), aPPS (COG1701), CoaA (COG1072), PanK (COG5146), PoK (COG1829), CAB4 (COG1019)

Pathway or system: Pantothenate/CoA biosynthesis.
